One subsystem of 293424.4 (emmamglass/bacterialvaginosis_interactions), a genome-scale metabolic model of uncultured Gardnerella sp.: 4 reactions and 4 genes.
The model file names no subsystems; reactions are grouped by the subsystem or pathway that their identifiers have in BiGG, VMH, KEGG or MetaCyc, so a group may be only a fragment of its pathway.
The model names genes by KEGG entries, such as gvh:HMPREF9231_0240. These are probably homologs, not this organism's own genes.

1. cis-3-Chloro-2-propene-1-ol:NAD+ oxidoreductase, EC 1.1.1.1
   cis-3-Chloro-2-propene-1-ol + NAD <-> cis-3-Chloroallyl aldehyde + NADH + H+  (cytosol)
   Genes: gvh:HMPREF9231_0240 or gvg:HMPREF0421_20841

2. rxn06890, EC 1.2.1.3
   H2O + cis-3-Chloroallyl aldehyde -> cis-3-Chloroacrylic acid + 3 H+  (cytosol)
   Genes: cbac:JI75_06690

3. Chloroacetaldehyde:NAD+ oxidoreductase, EC 1.2.1.-, 1.2.1.3
   2-Chloroethanal + H2O + NAD <-> Chloroacetic acid + NADH + 2 H+  (cytosol)
   Genes: cbac:JI75_06690

4. Reduced Ferredoxin:Acetylene Oxidoreductase (Atp-Hydrolysing), EC 1.18.6.1
   Ethyne + H2O + ATP + H+ + Reducedferredoxin <-> Ethylene + ADP + Phosphate + Oxidizedferredoxin  (cytosol)
   Genes: ehl:EHLA_0587

Subsystem: Chloroalkane and chloroalkene degradation